A KEGG organism pathway
Organism: Actinomadura citrea (Prokaryotes > Bacteria > Actinomycetota > Actinomadura)
Derived from the reference map by orthology, which does not show that the pathway is active here.

[Reactions]
  UDP-glucose => UDP-glucuronate. UDP-glucose + H2O + 2 NAD+ <=> UDP-glucuronate + 2 NADH + 2 H+ (R00286, EC 1.1.1.22). Catalysed by UDPglucose 6-dehydrogenase: OG979_16220, OG979_23790.
  L-Gulonate <=> L-Gulono-1,4-lactone. L-Gulono-1,4-lactone + H2O <=> L-Gulonate (R02933, EC 3.1.1.17). Catalysed by gluconolactonase: OG979_18840.
  Ascorbate => L-Ascorbate 6-phosphate. Protein N(pi)-phospho-L-histidine + Ascorbate <=> Protein histidine + L-Ascorbate 6-phosphate (R07671, EC 2.7.1.194). Catalysed by ascorbate PTS system EIIA or EIIAB component: OG979_39850; ascorbate PTS system EIIB component: OG979_39845; ascorbate PTS system EIIC component: OG979_39840.
  L-Ribulose 5-phosphate <=> D-Xylulose 5-phosphate (R05850, EC 5.1.3.4). Catalysed by L-ribulose-5-phosphate 4-epimerase: OG979_40770.
  D-Glucuronolactone <=> D-Glucarate. D-Glucuronolactone + NAD+ + 2 H2O <=> D-Glucarate + NADH + H+ (R02957, EC 1.2.1.3). Catalysed by aldehyde dehydrogenase (NAD+): OG979_01205, OG979_07035, OG979_12260, OG979_31955.
  D-Glucarate <=> 5-Dehydro-4-deoxy-D-glucarate. D-Glucarate <=> 5-Dehydro-4-deoxy-D-glucarate + H2O (R02752, EC 4.2.1.40). Catalysed by glucarate dehydratase: OG979_08180, gudD (OG979_28095).
  5-Dehydro-4-deoxy-D-glucarate <=> 2,5-Dioxopentanoate. 5-Dehydro-4-deoxy-D-glucarate <=> 2,5-Dioxopentanoate + H2O + CO2 (R02279, EC 4.2.1.41). Catalysed by 5-dehydro-4-deoxyglucarate dehydratase: kdgD (OG979_02950).
  2,5-Dioxopentanoate <=> 2-Oxoglutarate. 2,5-Dioxopentanoate + NADP+ + H2O <=> 2-Oxoglutarate + NADPH + H+ (R00264, EC 1.2.1.26, 1.2.1.3). Catalysed by aldehyde dehydrogenase (NAD+): OG979_01205, OG979_07035, OG979_12260, OG979_31955; 2,5-dioxopentanoate dehydrogenase: OG979_28090.
  D-Glucarate <=> 2-Dehydro-3-deoxy-D-glucarate. D-Glucarate <=> 2-Dehydro-3-deoxy-D-glucarate + H2O (R08056, EC 4.2.1.40). Catalysed by glucarate dehydratase: OG979_08180, gudD.
  D-Galactarate <=> 5-Dehydro-4-deoxy-D-glucarate. D-Galactarate <=> 5-Dehydro-4-deoxy-D-glucarate + H2O (R05608, EC 4.2.1.42). Catalysed by L-talarate/galactarate dehydratase: OG979_02955.

[Compounds on the reference map, across all species]
Pyruvate; 2-Oxoglutarate; UDP-glucose; Ascorbate; GDP-mannose; myo-Inositol; UDP-glucuronate; D-Glucuronate; D-Arabinose; D-Xylulose 5-phosphate; L-Arabinose; D-Galacturonate; 2,5-Dioxopentanoate; L-Arabinonate; D-Tagaturonate; UDP-D-galacturonate; 3-Dehydro-L-gulonate; D-Arabinono-1,4-lactone; 5-Dehydro-4-deoxy-D-glucarate; 2-Dehydro-3-deoxy-L-arabinonate; L-Gulonate; D-Glucarate; D-Arabinonate; D-Galactarate; L-Gulono-1,4-lactone; Monodehydroascorbate; L-Ribulose 5-phosphate; L-Arabinono-1,4-lactone; L-Galactono-1,4-lactone; 2-Hydroxy-3-oxopropanoate; Threonate; L-Galactose; GDP-L-galactose; D-Glucuronolactone; beta-D-Glucuronoside; 3-Dehydro-L-threonate; L-xylo-Hexulonolactone; L-Xylulose 5-phosphate; 2-Dehydro-3-deoxy-D-xylonate; 2-Dehydro-3-deoxy-D-glucarate; 1-Phospho-alpha-D-galacturonate; (4R,5S)-4,5,6-Trihydroxy-2,3-dioxohexanoate; D-Glucuronate 1-phosphate; L-Xylonate; L-Lyxonate; Dehydroascorbate; Dehydro-D-arabinono-1,4-lactone; 3-Dehydro-L-gulonate 6-phosphate; L-Gulose; L-Gulose 1-phosphate; GDP-L-gulose; beta-L-Galactose 1-phosphate; L-Galactonate; L-Ascorbate 6-phosphate; D-Galactaro-1,5-lactone; D-Galactaro-1,4-lactone; L-Galactono-1,5-lactone

Name of this pathway: Ascorbate and aldarate metabolism - Actinomadura citrea
KEGG pathway acir00053
Class: Metabolism > Carbohydrate metabolism

[Related pathways]
  Citrate cycle (TCA cycle); Pentose and glucuronate interconversions; Fructose and mannose metabolism; Amino sugar and nucleotide sugar metabolism; Glyoxylate and dicarboxylate metabolism
